Pathway: Biosynthesis of various plant secondary metabolites - Neptunomonas concharum
KEGG pathway ncu00999
Organism: Neptunomonas concharum (Prokaryotes > Bacteria > other Gammaproteobacteria > Neptunomonas)
The steps and any description are KEGG's general ones. This genome's genes are matched to them by orthology.
Class: Metabolism > Biosynthesis of other secondary metabolites

Reactions:
* L-Methionine => S-Adenosyl-L-methionine. Orthophosphate + Diphosphate + S-Adenosyl-L-methionine <=> ATP + L-Methionine + H2O (R00177, EC 2.5.1.6). Catalysed by S-adenosylmethionine synthetase: F0U83_01505.
* 3-Dehydroshikimate => 3,5-Dehydroshikimate. 3-Dehydroshikimate + NADP+ <=> 3,5-Dehydroshikimate + NADPH + H+ (R12885, EC 1.1.1.25). Catalysed by shikimate dehydrogenase: aroE (F0U83_00135).
